# RNA processing > messenger ribonucleoparticle (mRNP) export > mRNP remodeling > ATP-dependent helicase (DBP5/LOS4)

Organism: Anthoceros agrestis
Source: MapMan bin assignment (PLAZA 5.0)

Genes assigned to this bin (3):
- AagrBONN_evm.TU.Sc2ySwM_228.297
- AagrBONN_evm.TU.Sc2ySwM_228.1180
- AagrBONN_evm.TU.Sc2ySwM_344.2070

Identifier: 16.10.3.1
Parent bin: RNA processing > messenger ribonucleoparticle (mRNP) export > mRNP remodeling
